A KEGG organism pathway
Organism: Poecilia reticulata (guppy) (Eukaryotes > Animals > Fishes > other Teleostei)
Genes are placed on KEGG's reference pathway by orthology. The organism may not use every step.

Reaction sequence 1:
1. Pyruvate + Thiamin diphosphate => 2-(alpha-Hydroxyethyl)thiamine diphosphate. Pyruvate + Thiamin diphosphate <=> 2-(alpha-Hydroxyethyl)thiamine diphosphate + CO2 (R00014, EC 1.2.4.1). Catalysed by pyruvate dehydrogenase E1 component subunit alpha: pdha1 (103456991), pdha1a (103475424); pyruvate dehydrogenase E1 component subunit beta: pdhb (103464629).
2. 2-(alpha-Hydroxyethyl)thiamine diphosphate + Enzyme N6-(lipoyl)lysine <=> [Dihydrolipoyllysine-residue acetyltransferase] S-acetyldihydrolipoyllysine + Thiamin diphosphate (R03270, EC 1.2.4.1). Catalysed by pyruvate dehydrogenase E1 component subunit alpha: pdha1, pdha1a; pyruvate dehydrogenase E1 component subunit beta: pdhb.
3. [Dihydrolipoyllysine-residue acetyltransferase] S-acetyldihydrolipoyllysine => Acetyl-CoA + Enzyme N6-(dihydrolipoyl)lysine. Acetyl-CoA + Enzyme N6-(dihydrolipoyl)lysine <=> CoA + [Dihydrolipoyllysine-residue acetyltransferase] S-acetyldihydrolipoyllysine (R02569, EC 2.3.1.12). Catalysed by pyruvate dehydrogenase E2 component (dihydrolipoyllysine-residue acetyltransferase): dlat (103475458).
  Alternative to steps 1-3: Pyruvate => Acetyl-CoA. Pyruvate + CoA + NAD+ <=> Acetyl-CoA + CO2 + NADH + H+ (R00209, EC 1.2.1.104). Catalysed by pyruvate dehydrogenase E1 component subunit alpha: pdha1, pdha1a; pyruvate dehydrogenase E1 component subunit beta: pdhb; dihydrolipoyl dehydrogenase: dld (103465642); pyruvate dehydrogenase E2 component (dihydrolipoyllysine-residue acetyltransferase): dlat.
4. Enzyme N6-(dihydrolipoyl)lysine <=> Enzyme N6-(lipoyl)lysine. Enzyme N6-(dihydrolipoyl)lysine + NAD+ <=> Enzyme N6-(lipoyl)lysine + NADH + H+ (R07618, EC 1.8.1.4). Catalysed by dihydrolipoyl dehydrogenase: dld.

Reaction sequence 2:
1. Glycine + Lipoylprotein <=> [Protein]-S8-aminomethyldihydrolipoyllysine + CO2 (R03425, EC 1.4.4.2). Catalysed by glycine cleavage system P protein (glycine dehydrogenase): gldc (103469944).
2. [Protein]-S8-aminomethyldihydrolipoyllysine + Tetrahydrofolate <=> Dihydrolipoylprotein + 5,10-Methylenetetrahydrofolate + Ammonia (R04125, EC 2.1.2.10). Catalysed by glycine cleavage system T protein (aminomethyltransferase): amt (103473527).
3. Dihydrolipoylprotein <=> Lipoylprotein. Dihydrolipoylprotein + NAD+ <=> Lipoylprotein + NADH + H+ (R03815, EC 1.8.1.4). Catalysed by dihydrolipoyl dehydrogenase: dld.
4. From the substrate of step 2: Glycine + Tetrahydrofolate => Ammonia + 5,10-Methylenetetrahydrofolate. Glycine + Tetrahydrofolate + NAD+ <=> 5,10-Methylenetetrahydrofolate + Ammonia + CO2 + NADH + H+ (R01221, EC 1.4.1.27). Catalysed by glycine cleavage system P protein (glycine dehydrogenase): gldc; dihydrolipoyl dehydrogenase: dld; glycine cleavage system T protein (aminomethyltransferase): amt; glycine cleavage system H protein: gcshb (103462489).

Reaction sequence 3:
1. Octanoyl-[acp] => [Glycine cleavage system H]-N6-octanoyl-L-lysine. Octanoyl-[acp] + Glycine cleavage system H <=> [Glycine cleavage system H]-N6-octanoyl-L-lysine + Acyl-carrier protein (R12428, EC 2.3.1.181). Catalysed by lipoyl(octanoyl) transferase 2: lipt2 (103475280).
2. [Glycine cleavage system H]-N6-octanoyl-L-lysine => Dihydrolipoylprotein. [Glycine cleavage system H]-N6-octanoyl-L-lysine + [Fe-S] cluster scaffold protein carrying a [4Fe-4S]2+ cluster + 2 S-Adenosyl-L-methionine + 2 Reduced [2Fe-2S] ferredoxin + 8 H+ <=> Dihydrolipoylprotein + [Fe-S] cluster scaffold protein + 2 Hydrogen sulfide + 4 Fe2+ + 2 L-Methionine + 2 5'-Deoxyadenosine + 2 Oxidized [2Fe-2S] ferredoxin (R12424, EC 2.8.1.8). Catalysed by lipoyl synthase: lias (103466828).
3. Dihydrolipoylprotein => Enzyme N6-(dihydrolipoyl)lysine. Dihydrolipoylprotein + Lipoyl-carrier protein E2 <=> Glycine cleavage system H + Enzyme N6-(dihydrolipoyl)lysine (R12432, EC 2.3.1.204). Catalysed by lipoyltransferase 1: lipt1 (103457886).

Reaction sequence 4:
1. Octanoyl-[acp] => [Lipoyl-carrier protein E2]-N6-octanoyl-L-lysine. Octanoyl-[acp] + Lipoyl-carrier protein E2 <=> [Lipoyl-carrier protein E2]-N6-octanoyl-L-lysine + Acyl-carrier protein (R12427, EC 2.3.1.181). Catalysed by lipoyltransferase 1: lipt1.
2. [Lipoyl-carrier protein E2]-N6-octanoyl-L-lysine => Enzyme N6-(dihydrolipoyl)lysine. [Lipoyl-carrier protein E2]-N6-octanoyl-L-lysine + [Fe-S] cluster scaffold protein carrying a [4Fe-4S]2+ cluster + 2 S-Adenosyl-L-methionine + 2 Reduced [2Fe-2S] ferredoxin + 8 H+ <=> Enzyme N6-(dihydrolipoyl)lysine + [Fe-S] cluster scaffold protein + 2 Hydrogen sulfide + 4 Fe2+ + 2 L-Methionine + 2 5'-Deoxyadenosine + 2 Oxidized [2Fe-2S] ferredoxin (R12423, EC 2.8.1.8). Catalysed by lipoyl synthase: lias.
3. From the substrate of step 1: Octanoyl-[acp] => [Glycine cleavage system H]-N6-octanoyl-L-lysine. Reaction R12428 (lipt2), as in step 1 of reaction sequence 3.
4. [Glycine cleavage system H]-N6-octanoyl-L-lysine => Dihydrolipoylprotein. Reaction R12424 (lias), as in step 2 of reaction sequence 3.

Further reactions:
  Links Enzyme N6-(dihydrolipoyl)lysine + 2-Methylpropanoyl-CoA and [Dihydrolipoyllysine-residue (2-methylpropanoyl)transferase] S-(2-methylpropanoyl)dihydrolipoyllysine. 2-Methylpropanoyl-CoA + Enzyme N6-(dihydrolipoyl)lysine <=> CoA + [Dihydrolipoyllysine-residue (2-methylpropanoyl)transferase] S-(2-methylpropanoyl)dihydrolipoyllysine (R02662, EC 2.3.1.168). Catalysed by 2-oxoisovalerate dehydrogenase E2 component (dihydrolipoyl transacylase): dbt (103463267).
  Links Enzyme N6-(dihydrolipoyl)lysine + (S)-2-Methylbutanoyl-CoA and [Dihydrolipoyllysine-residue (2-methylpropanoyl)transferase] S-(2-methylbutanoyl)dihydrolipoyllysine. (S)-2-Methylbutanoyl-CoA + Enzyme N6-(dihydrolipoyl)lysine <=> CoA + [Dihydrolipoyllysine-residue (2-methylpropanoyl)transferase] S-(2-methylbutanoyl)dihydrolipoyllysine (R03174, EC 2.3.1.168). Catalysed by 2-oxoisovalerate dehydrogenase E2 component (dihydrolipoyl transacylase): dbt.
  Links Enzyme N6-(dihydrolipoyl)lysine + 3-Methylbutanoyl-CoA and [Dihydrolipoyllysine-residue (2-methylpropanoyl)transferase] S-(3-methylbutanoyl)dihydrolipoyllysine. 3-Methylbutanoyl-CoA + Enzyme N6-(dihydrolipoyl)lysine <=> CoA + [Dihydrolipoyllysine-residue (2-methylpropanoyl)transferase] S-(3-methylbutanoyl)dihydrolipoyllysine (R04097, EC 2.3.1.168). Catalysed by 2-oxoisovalerate dehydrogenase E2 component (dihydrolipoyl transacylase): dbt.
  2-Oxoglutarate + Thiamin diphosphate => 3-Carboxy-1-hydroxypropyl-ThPP. 2-Oxoglutarate + Thiamin diphosphate <=> 3-Carboxy-1-hydroxypropyl-ThPP + CO2 (R00621, EC 1.2.4.2). Catalysed by 2-oxoglutarate dehydrogenase E1 component: ogdha (103470760), ogdhb (103473203).
  3-Carboxy-1-hydroxypropyl-ThPP + Enzyme N6-(lipoyl)lysine <=> [Dihydrolipoyllysine-residue succinyltransferase] S-succinyldihydrolipoyllysine + Thiamin diphosphate (R03316, EC 1.2.4.2). Catalysed by 2-oxoglutarate dehydrogenase E1 component: ogdha, ogdhb.
  Links Thiamin diphosphate + 3-Methyl-2-oxobutanoic acid and 2-Methyl-1-hydroxypropyl-ThPP. 3-Methyl-2-oxobutanoic acid + Thiamin diphosphate <=> 2-Methyl-1-hydroxypropyl-ThPP + CO2 (R07599, EC 1.2.4.4). Catalysed by 2-oxoisovalerate dehydrogenase E1 component subunit alpha: bckdha (103475058); 2-oxoisovalerate dehydrogenase E1 component subunit beta: bckdhb (103478247).
  Links 2-Methyl-1-hydroxypropyl-ThPP + Enzyme N6-(lipoyl)lysine and Thiamin diphosphate + [Dihydrolipoyllysine-residue (2-methylpropanoyl)transferase] S-(2-methylpropanoyl)dihydrolipoyllysine. 2-Methyl-1-hydroxypropyl-ThPP + Enzyme N6-(lipoyl)lysine <=> [Dihydrolipoyllysine-residue (2-methylpropanoyl)transferase] S-(2-methylpropanoyl)dihydrolipoyllysine + Thiamin diphosphate (R07600, EC 1.2.4.4). Catalysed by 2-oxoisovalerate dehydrogenase E1 component subunit alpha: bckdha; 2-oxoisovalerate dehydrogenase E1 component subunit beta: bckdhb.
  Links Thiamin diphosphate + 4-Methyl-2-oxopentanoate and 3-Methyl-1-hydroxybutyl-ThPP. 4-Methyl-2-oxopentanoate + Thiamin diphosphate <=> 3-Methyl-1-hydroxybutyl-ThPP + CO2 (R07601, EC 1.2.4.4). Catalysed by 2-oxoisovalerate dehydrogenase E1 component subunit alpha: bckdha; 2-oxoisovalerate dehydrogenase E1 component subunit beta: bckdhb.
  Links 3-Methyl-1-hydroxybutyl-ThPP + Enzyme N6-(lipoyl)lysine and Thiamin diphosphate + [Dihydrolipoyllysine-residue (2-methylpropanoyl)transferase] S-(3-methylbutanoyl)dihydrolipoyllysine. 3-Methyl-1-hydroxybutyl-ThPP + Enzyme N6-(lipoyl)lysine <=> [Dihydrolipoyllysine-residue (2-methylpropanoyl)transferase] S-(3-methylbutanoyl)dihydrolipoyllysine + Thiamin diphosphate (R07602, EC 1.2.4.4). Catalysed by 2-oxoisovalerate dehydrogenase E1 component subunit alpha: bckdha; 2-oxoisovalerate dehydrogenase E1 component subunit beta: bckdhb.
  Links Thiamin diphosphate + (S)-3-Methyl-2-oxopentanoic acid and 2-Methyl-1-hydroxybutyl-ThPP. (S)-3-Methyl-2-oxopentanoic acid + Thiamin diphosphate <=> 2-Methyl-1-hydroxybutyl-ThPP + CO2 (R07603, EC 1.2.4.4). Catalysed by 2-oxoisovalerate dehydrogenase E1 component subunit alpha: bckdha; 2-oxoisovalerate dehydrogenase E1 component subunit beta: bckdhb.
  Links 2-Methyl-1-hydroxybutyl-ThPP + Enzyme N6-(lipoyl)lysine and Thiamin diphosphate + [Dihydrolipoyllysine-residue (2-methylpropanoyl)transferase] S-(2-methylbutanoyl)dihydrolipoyllysine. 2-Methyl-1-hydroxybutyl-ThPP + Enzyme N6-(lipoyl)lysine <=> [Dihydrolipoyllysine-residue (2-methylpropanoyl)transferase] S-(2-methylbutanoyl)dihydrolipoyllysine + Thiamin diphosphate (R07604, EC 1.2.4.4). Catalysed by 2-oxoisovalerate dehydrogenase E1 component subunit alpha: bckdha; 2-oxoisovalerate dehydrogenase E1 component subunit beta: bckdhb.
  Thiamin diphosphate + 2-Oxoadipate => 4-Carboxy-1-hydroxybutyryl-ThPP. 2-Oxoadipate + Thiamin diphosphate <=> 4-Carboxy-1-hydroxybutyryl-ThPP + CO2 (R13166, EC 1.2.4.-). Catalysed by 2-oxoadipate dehydrogenase E1 component: dhtkd1 (103465849).
  4-Carboxy-1-hydroxybutyryl-ThPP + Enzyme N6-(lipoyl)lysine <=> [Dihydrolipoyllysine-residue succinyltransferase] S-glutaryldihydrolipoyllysine + Thiamin diphosphate (R13167, EC 1.2.4.-). Catalysed by 2-oxoadipate dehydrogenase E1 component: dhtkd1.
  [Dihydrolipoyllysine-residue succinyltransferase] S-glutaryldihydrolipoyllysine => Enzyme N6-(dihydrolipoyl)lysine + Glutaryl-CoA. Glutaryl-CoA + Enzyme N6-(dihydrolipoyl)lysine <=> CoA + [Dihydrolipoyllysine-residue succinyltransferase] S-glutaryldihydrolipoyllysine (R02571, EC 2.3.1.61). Catalysed by 2-oxoglutarate dehydrogenase E2 component (dihydrolipoamide succinyltransferase): 103457596, dlst (103459060).
  [Dihydrolipoyllysine-residue succinyltransferase] S-succinyldihydrolipoyllysine => Succinyl-CoA + Enzyme N6-(dihydrolipoyl)lysine. Succinyl-CoA + Enzyme N6-(dihydrolipoyl)lysine <=> CoA + [Dihydrolipoyllysine-residue succinyltransferase] S-succinyldihydrolipoyllysine (R02570, EC 2.3.1.61). Catalysed by 2-oxoglutarate dehydrogenase E2 component (dihydrolipoamide succinyltransferase): 103457596, dlst.
  Lipoyl-AMP => Enzyme N6-(lipoyl)lysine. Lipoyl-AMP + Lipoyl-carrier protein E2 <=> Enzyme N6-(lipoyl)lysine + AMP (R12450). Catalysed by lipoyltransferase 1: lipt1.

The pathway described above: Lipoic acid metabolism - Poecilia reticulata (guppy)
KEGG pathway pret00785
Class: Metabolism > Metabolism of cofactors and vitamins

Modules complete in this genome:
  Glycine cleavage system (M00621)
  Pyruvate oxidation, pyruvate => acetyl-CoA (M00307)
  Lipoic acid biosynthesis, eukaryotes, octanoyl-ACP => dihydrolipoyl-H (M00882)
  Lipoic acid biosynthesis, animals and bacteria, octanoyl-ACP => dihydrolipoyl-H => dihydrolipoyl-E2 (M00883)
